A KEGG organism pathway
Organism: Corynebacterium appendicis (Prokaryotes > Bacteria > Actinomycetota > Corynebacterium)
Derived from the reference map by orthology, which does not show that the pathway is active here.

Interactions and regulation (reference wiring, genes placed by orthology):
  Orthophosphate is linked to the complex of pstB3 + pstA + pstC + pstS1/pstS2 (relation type not given).
  Orthophosphoric monoester is linked to phnE (relation type not given).
  Lipopolysaccharide is linked to the complex of tagH + tagG (relation type not given).
  Hemine is linked to the complex of metN3 + macB2 (relation type not given).
  Fe3+ is linked to the complex of potA/sugC1 + cysW/CAPP_02055 [afuB] + futA1/CAPP_05270 [afuA] (relation type not given).
  Maltose/Maltodextrin is linked to sugC2 (relation type not given).
  Betaine/Choline/L-Proline is linked to the complex of opuAA + opuAB + gbuC (relation type not given).
  Galactose oligosaccharide/Cyclomaltodextrin/Maltodextrin is linked to sugC2 (relation type not given).
  Melibiose/Raffinose/Isomaltotriose is linked to sugC2 (relation type not given).
  Mannitol/D-Sorbitol is linked to sugC2 (relation type not given).
  D-Methionine is linked to the complex of metN1/metN2 + metI/metP + metQ1/metQ2 (relation type not given).
  Sucrose/Maltose/alpha,alpha-Trehalose is linked to sugC2 (relation type not given).
  Dipeptide/Heme/5-Aminolevulinate is linked to oppF (relation type not given).
  alpha,alpha-Trehalose/Maltose is linked to the complex of sugB1 + sugA + CAPP_02195 [thuE] (relation type not given).
  Cellobiose is linked to sugC2 (relation type not given).
  alpha-1,5-L-Arabinobiose/alpha-1,5-L-Arabinotriose/alpha-1,5-L-Arabinotetraose is linked to sugC2 (relation type not given).
  Chitobiose is linked to sugC2 (relation type not given).
  Fe(III)dicitrate is linked to fhuC2 (relation type not given).
  D-Glucose/D-Mannose is linked to sugC2 (relation type not given).
  Biotin is linked to the complex of bioN + bioM + bioY (relation type not given).
  Biotin is linked to bioY (relation type not given).

Genes:
  opuAA (CAPP_00495): Glycine betaine transport ATP-binding protein OpuAA [K02000; EC 7.6.2.9]
  opuAB (CAPP_00490): glycine betaine/proline transport system permease protein [K02001]
  gbuC (CAPP_00485): glycine betaine/proline transport system substrate-binding protein [K02002]
  potA (CAPP_02045): Spermidine/putrescine import ATP-binding protein PotA [K02010; EC 7.2.2.7]
  sugC1 (CAPP_05280): Trehalose import ATP-binding protein SugC [K02010; EC 7.2.2.7]
  CAPP_02055: iron(III) transport system permease protein [K02011]
  cysW (CAPP_05275): iron(III) transport system permease protein [K02011]
  futA1 (CAPP_02050): iron(III) transport system substrate-binding protein [K02012]
  CAPP_05270: iron(III) transport system substrate-binding protein [K02012]
  pstB3 (CAPP_09550): Phosphate import ATP-binding protein PstB 3 [K02036; EC 7.3.2.1]
  pstC (CAPP_09560): phosphate transport system permease protein [K02037]
  pstA (CAPP_09555): phosphate transport system permease protein [K02038]
  pstS1 (CAPP_09565): phosphate transport system substrate-binding protein [K02040]
  pstS2 (CAPP_10365): phosphate transport system substrate-binding protein [K02040]
  phnE (CAPP_08740): phosphonate transport system permease protein [K02042]
  metN1 (CAPP_00165): D-methionine transport system ATP-binding protein [K02071]
  metN2 (CAPP_01985): D-methionine transport system ATP-binding protein [K02071]
  metI (CAPP_00160): D-methionine transport system permease protein [K02072]
  metP (CAPP_01980): D-methionine transport system permease protein [K02072]
  metQ1 (CAPP_00170): D-methionine transport system substrate-binding protein [K02073]
  metQ2 (CAPP_01990): D-methionine transport system substrate-binding protein [K02073]
  bioY (CAPP_07105): biotin transport system substrate-specific component [K03523]
  tagG (CAPP_00425): homopolymeric O-antigen transport system permease protein [K09690]
  tagH (CAPP_00420): Teichoic acids export ATP-binding protein TagH [K09691; EC 7.5.2.14]
  ftsX (CAPP_02945): cell division transport system permease protein [K09811]
  ftsE (CAPP_02940): cell division transport system ATP-binding protein [K09812]
  macB2 (CAPP_10980): hemin transport system permease protein [K09813]
  metN3 (CAPP_10975): hemin transport system ATP-binding protein [K09814; EC 7.6.2.-]
  sugC2 (CAPP_06625): multiple sugar transport system ATP-binding protein [K10112; EC 7.5.2.-]
  CAPP_02195: trehalose/maltose transport system substrate-binding protein [K10236]
  sugA (CAPP_02190): trehalose/maltose transport system permease protein [K10237]
  sugB1 (CAPP_02185): trehalose/maltose transport system permease protein [K10238]
  oppF (CAPP_05495): dipeptide transport system ATP-binding protein [K12372]
  bioN (CAPP_07115): biotin transport system permease protein [K16783]
  bioM (CAPP_07110): biotin transport system ATP-binding protein [K16784; EC 7.6.2.-]
  CAPP_10370: ATP-binding cassette, subfamily B, multidrug efflux pump [K18887]
  CAPP_10375: ATP-binding cassette, subfamily B, multidrug efflux pump [K18888]
  fhuC2 (CAPP_03280): Iron(3+)-hydroxamate import ATP-binding protein FhuC [K23184; EC 7.2.2.18]

This pathway is ABC transporters - Corynebacterium appendicis.
KEGG pathway capp02010
Class: Environmental Information Processing > Membrane transport
